Phytohormone action > signalling peptides > NCRP (non-cysteine-rich-peptide) category > CLE-TDIF-peptide activity
Glycine max, MapMan bin assignment (PLAZA 5.0)

Identifier: 11.10.1.9
Parent bin: Phytohormone action > signalling peptides > NCRP (non-cysteine-rich-peptide) category
Child terms with annotated genes: Phytohormone action > signalling peptides > NCRP (non-cysteine-rich-peptide) category > CLE-TDIF-peptide activity > TDIF-precursor polypeptide (8); Phytohormone action > signalling peptides > NCRP (non-cysteine-rich-peptide) category > CLE-TDIF-peptide activity > TDIF-peptide receptor (PXY) (2)

Phytohormone action > signalling peptides > NCRP (non-cysteine-rich-peptide) category > CLE-TDIF-peptide activity > TDIF-precursor polypeptide (8):
- Glyma.16G047700
- LOC100802727 (CLAVATA3/ESR (CLE)-related protein TDIF-like protein)
- LOC102666388 (CLAVATA3/ESR (CLE)-related protein TDIF)
- Glyma.05G134700
- Glyma.13G263500
- Glyma.09G048500
- Glyma.15G155800
- LOC100789083 (CLAVATA3/ESR (CLE)-related protein TDIF)

Phytohormone action > signalling peptides > NCRP (non-cysteine-rich-peptide) category > CLE-TDIF-peptide activity > TDIF-peptide receptor (PXY) (2):
- LOC100809695 (leucine-rich repeat receptor-like protein kinase TDR)
- LOC100813189 (leucine-rich repeat receptor-like protein kinase TDR)
